One subsystem of EMBL GEMs Rhodopirellula maiorica SM1, a genome-scale metabolic model of Rhodopirellula maiorica SM1: 4 reactions and 7 genes.
The model file names no subsystems; reactions are grouped by the subsystem or pathway that their identifiers have in BiGG, VMH, KEGG or MetaCyc, so a group may be only a fragment of its pathway.

- Flavin adenine dinucleotide oxidized + Glycerol 3-phosphate -> Dihydroxyacetone phosphate + Flavin adenine dinucleotide reduced in the cytosol. Glycerol-3-phosphate dehydrogenase (FAD) (EC 1.1.99.5), encoded by WP_040767544.1.
- Butanoyl-CoA <-> Isobutyryl-CoA in the cytosol. Isobutyryl-CoA mutase (EC 5.4.99.13), encoded by WP_008695145.1 and WP_008695147.1.
- Myo-Inositol + Nicotinamide adenine dinucleotide -> H+ + Nicotinamide adenine dinucleotide - reduced + 2-Inosose in the cytosol. Inositol 2-dehydrogenase (EC 1.1.1.18), encoded by WP_008703398.1 or WP_008707559.1 or WP_040766728.1.
- ATP + Phosphate + Pyruvate -> AMP + H+ + Phosphoenolpyruvate + Diphosphate in the cytosol. Pyruvate,phosphate dikinase. (EC 2.7.9.1), encoded by WP_008697120.1.

Genes: WP_040767544.1, WP_008695145.1, WP_008695147.1, WP_008703398.1, WP_008707559.1, WP_040766728.1, WP_008697120.1

Subsystem: Central Metabolism